Organism: Haematobacter massiliensis OT1, genome GCF_004328555.1 (Alphaproteobacteria); 14 of 15 orthologous groups of one pathway present.

- AccA, Acetyl-CoA carboxylase alpha subunit (COG0825; EC 6.4.1.2): HmaOT1_RS06645 (WP_035712834.1, 319 aa)
  hydrogencarbonate + acetyl-CoA + ATP = malonyl-CoA + ADP + phosphate + H(+)
- AccB, Biotin carboxyl carrier protein (COG0511): HmaOT1_RS04190 (WP_035708052.1, 162 aa)
- AccD, Acetyl-CoA carboxylase beta subunit (COG0777; EC 6.4.1.2): HmaOT1_RS12210 (WP_035709025.1, 309 aa)
  hydrogencarbonate + acetyl-CoA + ATP = malonyl-CoA + ADP + phosphate + H(+)
- FabD, Malonyl CoA-acyl carrier protein transacylase (COG0331; EC 2.3.1.39): HmaOT1_RS11575 (WP_035708735.1, 312 aa)
  holo-[ACP] + malonyl-CoA = malonyl-[ACP] + CoA
- FabH, 3-oxoacyl-[acyl-carrier-protein] synthase III (COG0332; EC 2.3.1.41;EC 2.3.1.180): HmaOT1_RS11465 (WP_035708690.1, 324 aa)
  a fatty acyl-[ACP] + malonyl-[ACP] + H(+) = a 3-oxoacyl-[ACP] + holo-[ACP] + CO2; malonyl-[ACP] + acetyl-CoA + H(+) = 3-oxobutanoyl-[ACP] + CO2 + CoA
- FabG, 3-oxoacyl-[acyl-carrier-protein] reductase (COG1028; EC 1.1.1.100): HmaOT1_RS00055 (WP_131389004.1, 247 aa), HmaOT1_RS01405 (WP_035715226.1, 285 aa), HmaOT1_RS02275 (WP_035707241.1, 273 aa), HmaOT1_RS03680 (WP_088217053.1, 260 aa), HmaOT1_RS04220 (WP_035708068.1, 231 aa), HmaOT1_RS04385 (WP_035708120.1, 254 aa), HmaOT1_RS05835 (WP_035713075.1, 253 aa), HmaOT1_RS07800 (WP_035705700.1, 257 aa), HmaOT1_RS09945 (WP_035706630.1, 231 aa), HmaOT1_RS11565 (WP_035708731.1, 244 aa), HmaOT1_RS11680 (WP_035708797.1, 240 aa), HmaOT1_RS12975 (WP_035709320.1, 250 aa), HmaOT1_RS13640 (WP_035712409.1, 250 aa), HmaOT1_RS14110 (WP_035709837.1, 237 aa), HmaOT1_RS14385 (WP_165496705.1, 246 aa), HmaOT1_RS14685 (WP_035710048.1, 257 aa), HmaOT1_RS16140 (WP_242685265.1, 263 aa), HmaOT1_RS16200 (WP_035711123.1, 239 aa), HmaOT1_RS17320 (WP_176414898.1, 256 aa), HmaOT1_RS17375 (WP_035711440.1, 304 aa), HmaOT1_RS17825 (WP_035711589.1, 263 aa), HmaOT1_RS17860 (WP_035711608.1, 266 aa), HmaOT1_RS18120 (WP_035711702.1, 225 aa), HmaOT1_RS18785 (WP_051911237.1, 307 aa)
  a (3R)-hydroxyacyl-[ACP] + NADP(+) = a 3-oxoacyl-[ACP] + NADPH + H(+)
- FabA, 3-hydroxymyristoyl/3-hydroxydecanoyl-[acyl carrier protein] dehydratase (COG0764; EC 4.2.1.59): HmaOT1_RS04905 (WP_035713360.1, 168 aa), HmaOT1_RS06540 (WP_084684186.1, 174 aa)
  a (3R)-hydroxyacyl-[ACP] = a (2E)-enoyl-[ACP] + H2O
- FabI, Enoyl-[acyl-carrier-protein] reductase (COG0623; EC 1.3.1.9): HmaOT1_RS01110 (WP_131389281.1, 254 aa), HmaOT1_RS04895 (WP_035713353.1, 262 aa), HmaOT1_RS05750 (WP_088217304.1, 273 aa)
  a 2,3-saturated acyl-[ACP] + NAD(+) = a (2E)-enoyl-[ACP] + NADH + H(+)
- FabB, 3-oxoacyl-[acyl-carrier-protein] synthase (COG0304; EC 2.3.1.41): HmaOT1_RS04900 (WP_035713357.1, 409 aa), HmaOT1_RS09005 (WP_035706197.1, 402 aa), HmaOT1_RS09980 (WP_035706634.1, 420 aa)
  a fatty acyl-[ACP] + malonyl-[ACP] + H(+) = a 3-oxoacyl-[ACP] + holo-[ACP] + CO2
- PaaJ, Acetyl-CoA acetyltransferase (COG0183; EC 2.3.1.9): HmaOT1_RS03445 (WP_035707745.1, 403 aa), HmaOT1_RS05370 (WP_035713694.1, 400 aa), HmaOT1_RS05840 (WP_035713076.1, 402 aa), HmaOT1_RS06100 (WP_035713180.1, 391 aa), HmaOT1_RS11675 (WP_035708794.1, 391 aa), HmaOT1_RS12230 (WP_131389562.1, 392 aa), HmaOT1_RS14945 (WP_035710266.1, 402 aa), HmaOT1_RS16150 (WP_035710732.1, 400 aa), HmaOT1_RS16860 (WP_035710961.1, 394 aa), HmaOT1_RS17840 (WP_035711852.1, 389 aa), HmaOT1_RS18760 (WP_035712115.1, 394 aa)
  2 acetyl-CoA = acetoacetyl-CoA + CoA
- FadB, 3-hydroxyacyl-CoA dehydrogenase (COG1250; EC 1.1.1.35): HmaOT1_RS03440 (WP_035707743.1, 732 aa), HmaOT1_RS10940 (WP_035708540.1, 291 aa), HmaOT1_RS14495 (WP_035710165.1, 309 aa), HmaOT1_RS14950 (WP_035710268.1, 715 aa), HmaOT1_RS16125 (WP_035710726.1, 434 aa), HmaOT1_RS16865 (WP_131389786.1, 697 aa), HmaOT1_RS18025 (WP_035711663.1, 319 aa), HmaOT1_RS18795 (WP_131389818.1, 710 aa)
  a (3S)-3-hydroxyacyl-CoA + NAD(+) = a 3-oxoacyl-CoA + NADH + H(+)
- CaiD, Enoyl-CoA hydratase/carnithine racemase (COG1024; EC 4.2.1.17;EC 4.2.1.149): HmaOT1_RS01800 (WP_035712537.1, 205 aa), HmaOT1_RS02540 (WP_035707363.1, 258 aa), HmaOT1_RS03440 (WP_035707743.1, 732 aa), HmaOT1_RS05845 (WP_051911296.1, 460 aa), HmaOT1_RS05850 (WP_035713079.1, 263 aa), HmaOT1_RS06000 (WP_035713147.1, 258 aa), HmaOT1_RS06235 (WP_035713916.1, 266 aa), HmaOT1_RS06850 (WP_035712776.1, 347 aa), HmaOT1_RS07420 (WP_035705523.1, 262 aa), HmaOT1_RS14180 (WP_035709867.1, 262 aa), HmaOT1_RS14950 (WP_035710268.1, 715 aa), HmaOT1_RS16105 (WP_035710720.1, 264 aa), HmaOT1_RS16130 (WP_035710728.1, 258 aa), HmaOT1_RS16845 (WP_035710955.1, 261 aa), HmaOT1_RS16865 (WP_131389786.1, 697 aa), HmaOT1_RS17355 (WP_035711437.1, 243 aa), HmaOT1_RS18730 (WP_035712108.1, 273 aa), HmaOT1_RS18765 (WP_051911227.1, 265 aa), HmaOT1_RS18795 (WP_131389818.1, 710 aa), HmaOT1_RS18815 (WP_035712133.1, 257 aa), HmaOT1_RS18820 (WP_035712137.1, 255 aa)
  (1) a 4-saturated-(3S)-3-hydroxyacyl-CoA = a (3E)-enoyl-CoA + H2O. (2) a (3S)-3-hydroxyacyl-CoA = a (2E)-enoyl-CoA + H2O; (R)-carnitinyl-CoA = crotonobetainyl-CoA + H2O
- CaiA, Acyl-CoA dehydrogenase (COG1960; EC 1.3.99.-): HmaOT1_RS03455 (WP_035707753.1, 592 aa), HmaOT1_RS05630 (WP_035713025.1, 408 aa), HmaOT1_RS05855 (WP_035713082.1, 374 aa), HmaOT1_RS06200 (WP_035713933.1, 387 aa), HmaOT1_RS06855 (WP_035712775.1, 381 aa), HmaOT1_RS09665 (WP_035706485.1, 532 aa), HmaOT1_RS11760 (WP_035708829.1, 568 aa), HmaOT1_RS14440 (WP_088217471.1, 389 aa), HmaOT1_RS14870 (WP_035710241.1, 387 aa), HmaOT1_RS14960 (WP_088217107.1, 372 aa), HmaOT1_RS15250 (WP_035710454.1, 396 aa), HmaOT1_RS16135 (WP_176408599.1, 422 aa), HmaOT1_RS16155 (WP_035710735.1, 395 aa), HmaOT1_RS16160 (WP_131389759.1, 356 aa), HmaOT1_RS16850 (WP_035710957.1, 384 aa), HmaOT1_RS16855 (WP_035710960.1, 397 aa), HmaOT1_RS17330 (WP_035711428.1, 386 aa), HmaOT1_RS18720 (WP_035712104.1, 423 aa), HmaOT1_RS18775 (WP_035712117.1, 382 aa), HmaOT1_RS18790 (WP_211253700.1, 393 aa), HmaOT1_RS18810 (WP_035712130.1, 588 aa)
- AcpP, Acyl carrier protein (COG0236): HmaOT1_RS09010 (WP_035706200.1, 89 aa), HmaOT1_RS11560 (WP_035708729.1, 77 aa)
Not found in this genome: AccC (COG0439)

Pathway or system: Fatty acids biosynthesis.
